Organism: Fonticula alba. Proteins placed by automatic annotation (unreviewed entries).

Sub-pathway: D-glyceraldehyde 3-phosphate and glycerone phosphate from D-glucose
Step 1 of 4: hexokinase (EC 2.7.1.1). Genes: H696_03060 (A0A058ZBA3)
  a D-hexose + ATP = a D-hexose 6-phosphate + ADP + H(+) [RHEA:22740]
  D-fructose + ATP = D-fructose 6-phosphate + ADP + H(+) [RHEA:16125]
Step 2 of 4: glucose-6-phosphate isomerase (EC 5.3.1.9). Genes: pgi (H696_01530, A0A058ZCL6)
  alpha-D-glucose 6-phosphate = beta-D-fructose 6-phosphate [RHEA:11816]
Step 3 of 4: 6-phosphofructokinase (EC 2.7.1.11). Genes: H696_00261 (A0A058ZFF1)
  beta-D-fructose 6-phosphate + ATP = beta-D-fructose 1,6-bisphosphate + ADP + H(+) [RHEA:16109]
Step 4 of 4: fructose-bisphosphate aldolase (EC 4.1.2.13). Genes: H696_04564 (A0A058Z4F5)
  beta-D-fructose 1,6-bisphosphate = D-glyceraldehyde 3-phosphate + dihydroxyacetone phosphate [RHEA:14729]

Sub-pathway: D-glyceraldehyde 3-phosphate from glycerone phosphate
Step 1 of 1: triose-phosphate isomerase (EC 5.3.1.1). Genes: H696_06298 (A0A058YZ51)
  D-glyceraldehyde 3-phosphate = dihydroxyacetone phosphate [RHEA:18585]

Sub-pathway: pyruvate from D-glyceraldehyde 3-phosphate
Step 1 of 5: glyceraldehyde-3-phosphate dehydrogenase (phosphorylating) (EC 1.2.1.12); glyceraldehyde-3-phosphate dehydrogenase (NAD(P)(+)) (phosphorylating) (EC 1.2.1.59). Genes: H696_01322 (A0A058ZEN3)
  D-glyceraldehyde 3-phosphate + phosphate + NAD(+) = (2R)-3-phospho-glyceroyl phosphate + NADH + H(+) [RHEA:10300]
Step 2 of 5: phosphoglycerate kinase (EC 2.7.2.3). Genes: H696_04846 (A0A058Z2Q6)
  (2R)-3-phosphoglycerate + ATP = (2R)-3-phospho-glyceroyl phosphate + ADP [RHEA:14801]
Step 5 of 5: pyruvate kinase (EC 2.7.1.40). Genes: H696_05159 (A0A058Z1T9)
  pyruvate + ATP = phosphoenolpyruvate + ADP + H(+) [RHEA:18157]

Not placed at a step:
Other members. Genes: H696_01739 (A0A058ZEH1), H696_01787 (A0A058ZFZ4)

Pathway: glycolysis (carbohydrate degradation) in Fonticula alba.
